UMP biosynthesis via salvage pathway in Orbilia oligospora ATCC 24927

Class: Pyrimidine metabolism. Proteins placed by automatic annotation (unreviewed entries).

Sub-pathway: UMP from uridine
Step 1 of 1: uridine/cytidine kinase (EC 2.7.1.48). Genes: AOL_s00004g542 (G1WZ31)
  uridine + ATP = UMP + ADP + H(+) [RHEA:16825]
  cytidine + ATP = CMP + ADP + H(+) [RHEA:24674]
